Pathway: D-Amino acid metabolism - Paenibacillus donghaensis
KEGG pathway pdh00470
Organism: Paenibacillus donghaensis (Prokaryotes > Bacteria > Bacilli > Paenibacillus)
Projected from a reference pathway through KEGG orthologs, so not all of it need apply to this organism.
Class: Metabolism > Metabolism of other amino acids

## Reactions
- L-Alanine <=> D-Alanine (R00401, EC 5.1.1.1). Catalysed by alanine racemase: alr (B9T62_00450).
- D-Alanine => D-Alanyl-D-alanine. ATP + 2 D-Alanine <=> ADP + Orthophosphate + D-Alanyl-D-alanine (R01150, EC 6.3.2.4). Catalysed by D-alanine-D-alanine ligase: B9T62_01490, B9T62_35335.
- D-Alanine => O-D-Alanyl-poly(ribitol phosphate). ATP + D-Alanine + Poly(ribitol phosphate) <=> AMP + Diphosphate + O-D-Alanyl-poly(ribitol phosphate) (R02718, EC 6.1.1.13). Catalysed by D-alanine--poly(phosphoribitol) ligase subunit 1: B9T62_13080.
- D-Glutamine => D-Glutamate. D-Glutamine + H2O <=> D-Glutamate + Ammonia (R01579, EC 3.5.1.2). Catalysed by phosphoribosylformylglycinamidine synthase subunit PurQ / glutaminase: B9T62_35560.
- D-Glutamate => UDP-N-acetylmuramoyl-L-alanyl-D-glutamate. ATP + UDP-N-acetylmuramoyl-L-alanine + D-Glutamate <=> ADP + Orthophosphate + UDP-N-acetylmuramoyl-L-alanyl-D-glutamate (R02783, EC 6.3.2.9). Catalysed by UDP-N-acetylmuramoylalanine--D-glutamate ligase: B9T62_23825.
- L-Glutamate <=> D-Glutamate (R00260, EC 5.1.1.3). Catalysed by glutamate racemase: B9T62_07330.
- LL-2,6-Diaminoheptanedioate <=> meso-2,6-Diaminoheptanedioate (R02735, EC 5.1.1.7). Catalysed by diaminopimelate epimerase: B9T62_09720.
- meso-2,6-Diaminoheptanedioate => L-Lysine. meso-2,6-Diaminoheptanedioate <=> L-Lysine + CO2 (R00451, EC 4.1.1.20). Catalysed by diaminopimelate decarboxylase: lysA (B9T62_20570).
